One subsystem of Gut microbiome atlas model msp_0233, a genome-scale metabolic model of unclassified Lachnoclostridium (metagenomic species pangenome msp_0233): 13 reactions.
The model file names no subsystems; reactions are grouped by the subsystem or pathway that their identifiers have in BiGG, VMH, KEGG or MetaCyc, so a group may be only a fragment of its pathway.

- ATP + PRPP -> PPi + Phosphoribosyl-ATP in the cytosol. 1-(5-Phospho-D-ribosyl)-ATP:pyrophosphate phosphoribosyl-transferase (EC 2.4.2.17), no gene assigned.
- H2O + Phosphoribosyl-ATP -> PPi + Phosphoribosyl-AMP in the cytosol. Phosphoribosyl-ATP pyrophosphohydrolase (EC 3.6.1.31), no gene assigned.
- H2O + Phosphoribosyl-AMP <-> phosphoribosylformiminoaicar-phosphate in the cytosol. 1-(5-phospho-D-ribosyl)-AMP 1,6-hydrolase (EC 3.5.4.19), no gene assigned.
- phosphoribosylformiminoaicar-phosphate <-> phosphoribulosylformimino-AICAR-phosphate in the cytosol. N-(5'-Phospho-D-ribosylformimino)-5-amino-1- (EC 5.3.1.16), no gene assigned.
- L-Glutamine + phosphoribulosylformimino-AICAR-phosphate -> L-Glutamate + H+ + D-erythro-imidazol-glycerol-phosphate + AICAR in the cytosol. Imidazole-glycerol-3-phosphate synthase (EC 2.4.2.-, 4.1.3.-, 4.3.2.10), no gene assigned.
- L-Glutamate + 5-Formiminotetrahydrofolate <-> Tetrahydrofolate + N-Formimino-L-glutamate in the cytosol. 5-Formiminotetrahydrofolate:L-glutamate N-formiminotransferase (EC 2.1.2.5), no gene assigned.
- 2-Oxoglutarate + L-histidinol-phosphate <-> L-Glutamate + imidazole acetol-phosphate in the cytosol. 5-Amino-2-oxopentanoate:2-oxoglutarate aminotransferase (EC 2.6.1.9), no gene assigned.
- D-erythro-imidazol-glycerol-phosphate -> H2O + imidazole acetol-phosphate in the cytosol. D-erythro-1-(Imidazol-4-yl)glycerol 3-phosphate hydro-lyase (EC 4.2.1.19), no gene assigned.
- H2O + Carnosine <-> beta-Alanine + L-Histidine in the cytosol. Nalpha-(beta-alanyl)-L-histidine hydrolase (EC 3.4.13.3, 3.4.13.20), no gene assigned.
- 4-Imidazolone-5-propanoate -> H2O + Urocanate in the cytosol. 4,5-Dihydro-4-oxo-5-imidazolepropanoate hydro-lyase (EC 4.2.1.49), no gene assigned.
- H2O + L-histidinol-phosphate -> Phosphate + H+ + L-Histidinol in the cytosol. L-Histidinol-phosphate phosphohydrolase (EC 3.1.3.15), no gene assigned.
- H2O + NAD + Imidazole acetaldehyde -> NADH + 2 H+ + 4-Imidazoleacetate in the cytosol. Imidazole acetaldehyde:NAD+ oxidoreductase (EC 1.2.1.3), no gene assigned.
- H2O + O2 + 3-Methylhistamine -> NH3 + H2O2 + Methylimidazoleacetaldehyde in the cytosol. N-Methylhistamine:oxygen oxidoreductase (deaminating) (EC 1.4.3.4), no gene assigned.

Subsystem: Histidine metabolism